MapMan bin: Chromatin organisation > nucleosome remodeling > ISWI chromatin remodeling complexes > ISWI-CDD complex > component DDW
Species: Saccharum spontaneum
Database: MapMan bin assignment (PLAZA 5.0)
Identifier: 12.4.2.4.2
Parent bin: Chromatin organisation > nucleosome remodeling > ISWI chromatin remodeling complexes > ISWI-CDD complex

Genes assigned to this bin (7):
Sspon.04G0010250-2B, Sspon.04G0010250-1A, Sspon.04G0010250-1T, Sspon.04G0010250-1P, Sspon.04G0010250-3C, Sspon.04G0010250-4D, Sspon.04G0010250-2P
